A KEGG organism pathway
Organism: Kazachstania africana (Eukaryotes > Fungi > Ascomycetes > Saccharomycetes)
Projected from a reference pathway through KEGG orthologs, so not all of it need apply to this organism.

## Reaction sequence 1
Step 1: D-Fructose 6-phosphate => D-Glucosamine 6-phosphate. L-Glutamine + D-Fructose 6-phosphate <=> L-Glutamate + D-Glucosamine 6-phosphate (R00768, EC 2.6.1.16). Catalysed by glutamine---fructose-6-phosphate transaminase (isomerizing): KAFR0D03180 (KAFR_0D03180).
Step 2: D-Glucosamine 6-phosphate => N-Acetyl-D-glucosamine 6-phosphate. Acetyl-CoA + D-Glucosamine 6-phosphate <=> CoA + N-Acetyl-D-glucosamine 6-phosphate (R02058, EC 2.3.1.4). Catalysed by glucosamine-phosphate N-acetyltransferase: KAFR0C03360 (KAFR_0C03360).
Step 3: N-Acetyl-D-glucosamine 6-phosphate <=> N-Acetyl-alpha-D-glucosamine 1-phosphate (R08193, EC 5.4.2.3). Catalysed by phosphoacetylglucosamine mutase: KAFR0L00340 (KAFR_0L00340).
Step 4: N-Acetyl-alpha-D-glucosamine 1-phosphate => UDP-N-acetyl-alpha-D-glucosamine. UTP + N-Acetyl-alpha-D-glucosamine 1-phosphate <=> Diphosphate + UDP-N-acetyl-alpha-D-glucosamine (R00416, EC 2.7.7.23). Catalysed by UDP-N-acetylglucosamine/UDP-N-acetylgalactosamine diphosphorylase: KAFR0K02470 (KAFR_0K02470).

## Reaction sequence 2
Step 1: alpha-D-Glucose => alpha-D-Glucose 6-phosphate. ATP + alpha-D-Glucose <=> ADP + alpha-D-Glucose 6-phosphate (R01786, EC 2.7.1.1). Catalysed by hexokinase: KAFR0D00310 (KAFR_0D00310), KAFR0E04210 (KAFR_0E04210), KAFR0G01260 (KAFR_0G01260), KAFR0J00110 (KAFR_0J00110), KAFR0J02970 (KAFR_0J02970).
Step 2: alpha-D-Glucose 6-phosphate <=> D-Glucose 1-phosphate. D-Glucose 1-phosphate <=> alpha-D-Glucose 6-phosphate (R00959, EC 5.4.2.2). Catalysed by phosphoglucomutase: KAFR0B03920 (KAFR_0B03920), KAFR0D03010 (KAFR_0D03010).
Step 3: D-Glucose 1-phosphate <=> UDP-glucose. UTP + D-Glucose 1-phosphate <=> Diphosphate + UDP-glucose (R00289, EC 2.7.7.9). Catalysed by UTP--glucose-1-phosphate uridylyltransferase: KAFR0A02010 (KAFR_0A02010).

## Reaction sequence 3
Step 1: D-Mannose => D-Mannose 6-phosphate. ATP + D-Mannose <=> ADP + D-Mannose 6-phosphate (R01326, EC 2.7.1.1). Catalysed by hexokinase: KAFR0D00310, KAFR0E04210, KAFR0G01260, KAFR0J00110, KAFR0J02970.
Step 2: D-Mannose 6-phosphate <=> D-Mannose 1-phosphate (R01818, EC 5.4.2.8). Catalysed by phosphomannomutase: KAFR0C03640 (KAFR_0C03640).
Step 3: D-Mannose 1-phosphate <=> GDP-mannose. GTP + D-Mannose 1-phosphate <=> Diphosphate + GDP-mannose (R00885, EC 2.7.7.13). Catalysed by mannose-1-phosphate guanylyltransferase: KAFR0G03160 (KAFR_0G03160).

## Reaction sequence 4
Step 1: alpha-D-Galactose => alpha-D-Galactose 1-phosphate. ATP + alpha-D-Galactose <=> ADP + alpha-D-Galactose 1-phosphate (R01092, EC 2.7.1.6). Catalysed by galactokinase: KAFR0C00810 (KAFR_0C00810), KAFR0F02420 (KAFR_0F02420).
Step 2: alpha-D-Galactose 1-phosphate <=> UDP-alpha-D-galactose. UDP-glucose + alpha-D-Galactose 1-phosphate <=> D-Glucose 1-phosphate + UDP-alpha-D-galactose (R00955, EC 2.7.7.12). Catalysed by UDPglucose--hexose-1-phosphate uridylyltransferase: KAFR0C00800 (KAFR_0C00800).

## Further reactions
  N-Acetyl-alpha-D-galactosamine 1-phosphate <=> UDP-N-acetyl-D-galactosamine. UTP + N-Acetyl-alpha-D-galactosamine 1-phosphate <=> Diphosphate + UDP-N-acetyl-D-galactosamine (R10183, EC 2.7.7.83). Catalysed by UDP-N-acetylglucosamine/UDP-N-acetylgalactosamine diphosphorylase: KAFR0K02470.
  D-Fructose 6-phosphate <=> D-Mannose 6-phosphate. D-Mannose 6-phosphate <=> D-Fructose 6-phosphate (R00772, EC 5.3.1.8). Catalysed by mannose-6-phosphate isomerase: KAFR0K01190 (KAFR_0K01190).
  UDP-glucose <=> UDP-alpha-D-galactose (R00291, EC 5.1.3.2). Catalysed by UDP-glucose 4-epimerase: KAFR0F02430 (KAFR_0F02430).
  UDP-N-acetyl-alpha-D-glucosamine => Chitin. UDP-N-acetyl-alpha-D-glucosamine + Chitin <=> UDP + Chitin (R02335, EC 2.4.1.16). Catalysed by chitin synthase: KAFR0A07650 (KAFR_0A07650), KAFR0C00840 (KAFR_0C00840), KAFR0F02390 (KAFR_0F02390), KAFR0F02410 (KAFR_0F02410).
  Chitin => N-Acetyl-D-glucosamine. Chitin + H2O <=> N-Acetyl-D-glucosamine + Chitin (R01206, EC 3.2.1.14). Catalysed by chitinase: KAFR0A04890 (KAFR_0A04890), KAFR0E03810 (KAFR_0E03810), KAFR0J02990 (KAFR_0J02990).
  D-Glucosamine => D-Glucosamine 6-phosphate. ATP + D-Glucosamine <=> ADP + D-Glucosamine 6-phosphate (R01961, EC 2.7.1.1). Catalysed by hexokinase: KAFR0D00310, KAFR0E04210, KAFR0G01260, KAFR0J00110, KAFR0J02970.
  Chitin => Chitosan. Chitin + n H2O <=> Chitosan + n Acetate (R02333, EC 3.5.1.41). Catalysed by chitin deacetylase: KAFR0F03030 (KAFR_0F03030).
  Chitin => Chitobiose. Chitin + H2O <=> Chitobiose + Chitin (R02334, EC 3.2.1.14). Catalysed by chitinase: KAFR0A04890, KAFR0E03810, KAFR0J02990.
  alpha-D-Glucose 6-phosphate <=> beta-D-Fructose 6-phosphate (R02740, EC 5.3.1.9). Catalysed by glucose-6-phosphate isomerase: KAFR0I00850 (KAFR_0I00850).
  alpha-D-Glucose 6-phosphate <=> D-Fructose 6-phosphate (R13199, EC 5.3.1.9). Catalysed by glucose-6-phosphate isomerase: KAFR0I00850.
  D-Fructose => D-Fructose 6-phosphate. ATP + D-Fructose <=> ADP + D-Fructose 6-phosphate (R00760, EC 2.7.1.1). Catalysed by hexokinase: KAFR0D00310, KAFR0E04210, KAFR0G01260, KAFR0J00110, KAFR0J02970.

## Compounds on the reference map, across all species
UDP-glucose; D-Glucose; UDP-N-acetyl-alpha-D-glucosamine; UDP-alpha-D-galactose; D-Fructose 6-phosphate; D-Fructose; GDP-mannose; D-Glucose 1-phosphate; CMP-N-acetylneuraminate; N-Acetyl-D-glucosamine; D-Mannose; UDP-glucuronate; D-Xylose; UDP-D-xylose; D-Glucuronate; UDP-N-acetyl-D-galactosamine; D-Arabinose; L-Arabinose; alpha-D-Glucose; N-Acetylneuraminate; D-Mannose 6-phosphate; GDP-L-fucose; D-Glucosamine; D-Galacturonate; D-Glucosamine 6-phosphate; N-Acetyl-D-glucosamine 6-phosphate; GDP-glucose; alpha-D-Galactose 1-phosphate; Chitin; ADP-glucose; CDP-glucose; UDP-D-galacturonate; D-Mannose 1-phosphate; N-Acetyl-D-mannosamine; alpha-D-Glucose 6-phosphate; Pectin; Chitosan; UDP-L-arabinose; GDP-D-mannuronate; alpha-D-Galactose; Ferricytochrome b5; Ferrocytochrome b5; L-Fucose; UDP-N-acetylmuramate; N-Acetyl-D-galactosamine; UDP-N-acetyl-D-mannosamine; CDP-4-dehydro-6-deoxy-D-glucose; GDP-4-dehydro-6-deoxy-D-mannose; UDP-apiose; Chitobiose; CDP-abequose; UDP-L-rhamnose; GDP-L-galactose; 1,4-beta-D-Xylan; Arabinan; N-Acetylmuramate; GDP-6-deoxy-D-talose; L-Fucose 1-phosphate; GDP-6-deoxy-D-mannose; N-Glycoloyl-neuraminate; CDP-3,6-dideoxy-D-glucose; CDP-3,6-dideoxy-D-mannose; CMP-N-glycoloylneuraminate; UDP-alpha-D-galactofuranose; beta-L-Arabinose 1-phosphate; 1-Phospho-alpha-D-galacturonate; UDP-4-dehydro-6-deoxy-D-glucose; N-Acetyl-D-mannosamine 6-phosphate; CDP-4-dehydro-3,6-dideoxy-D-glucose; N-Acetyl-alpha-D-glucosamine 1-phosphate; UDP-N-acetyl-2-amino-2-deoxy-D-glucuronate; UDP-2-acetamido-4-dehydro-2,6-dideoxyglucose; UDP-2-acetamido-4-amino-2,4,6-trideoxy-alpha-D-glucose; UDP-N-acetyl-3-(1-carboxyvinyl)-D-glucosamine; D-Glucuronate 1-phosphate; D-Glucosaminide; alpha-D-Glucosamine 1-phosphate; UDP-N-acetyl-D-mannosaminouronate; N-Acetylneuraminate 9-phosphate; D-Galactosamine 6-phosphate; UDP-6-sulfoquinovose; UDP-N-acetyl-D-galactosaminuronic acid; GDP-L-gulose; UDP-L-Ara4N; UDP-L-Ara4FN; UDP-L-Ara4O; Undecaprenyl phosphate alpha-L-Ara4FN; Undecaprenyl phosphate alpha-L-Ara4N; alpha-D-Arabinopyranose 1-phosphate; N-Acetylmuramic acid 6-phosphate; GDP-D-arabinopyranose; CDP-4-dehydro-3,6-dideoxy-D-glucose epimer; CDP-ascarylose; UDP-4-keto-rhamnose; N-Acetyl-alpha-D-galactosamine 1-phosphate; UDP-L-arabinofuranose; UDP-2,3-diacetamido-2,3-dideoxy-alpha-D-glucuronate; UDP-2,3-diacetamido-2,3-dideoxy-alpha-D-mannuronate; 1,6-Anhydro-N-acetyl-beta-muramate; UDP-2-acetamido-2,6-dideoxy-beta-L-arabino-hexos-4-ulose; UDP-4-amino-4,6-dideoxy-N-acetyl-beta-L-altrosamine; UDP-2,4-bis(acetamido)-2,4,6-trideoxy-beta-L-altropyranose; 2,4-Bis(acetamido)-2,4,6-trideoxy-beta-L-altropyranose; Pseudaminic acid; CMP-pseudaminic acid; UDP-N,N'-diacetylbacillosamine; UDP-2-acetamido-3-amino-2,3-dideoxy-alpha-D-glucuronate; UDP-2-acetamido-2-deoxy-alpha-D-ribo-hex-3-uluronate; N,N'-Diacetyllegionaminate; CMP-N,N'-diacetyllegionaminate; 2,4-Diacetamido-2,4,6-trideoxy-D-mannopyranose; GDP-4-amino-4,6-dideoxy-alpha-D-mannose; GDP-4-acetamido-4,6-dideoxy-alpha-D-mannose; 3-Deoxy-D-glycero-D-galacto-non-2-ulopyranosonate; N-Acetylmuramic acid alpha-1-phosphate; 3-Deoxy-D-glycero-D-galacto-non-2-ulopyranosonate 9-phosphate; CMP-3-deoxy-D-glycero-D-galacto-non-2-ulopyranosonate; alpha-D-Galactosamine 1-phosphate

Name of this pathway: Amino sugar and nucleotide sugar metabolism - Kazachstania africana
KEGG pathway kaf00520
Class: Metabolism > Carbohydrate metabolism

## Modules complete in this genome
  UDP-Glc biosynthesis, Glc => UDP-Glc (M00549)
  UDP-Gal biosynthesis, Gal => UDP-Gal (M00554)
  UDP-GlcNAc biosynthesis, eukaryotes, Fru-6P => UDP-GlcNAc (M00892)
  GDP-Man biosynthesis, Man => GDP-Man (M01015)
  GDP-Man biosynthesis, Fru-6P => GDP-Man (M01000)

## Related pathways
  Glycolysis / Gluconeogenesis; Pentose and glucuronate interconversions; Fructose and mannose metabolism; Galactose metabolism; Ascorbate and aldarate metabolism; Starch and sucrose metabolism; N-Glycan biosynthesis
